Ergothioneine biosynthesis in Mycolicibacterium sediminis

Class: Amino-acid biosynthesis. Proteins placed by automatic annotation (unreviewed entries).

Member: glutamate--cysteine ligase (EC 6.3.2.2). Genes: egtA (MSEDJ_04780, A0A7I7QJF7)
  L-cysteine + L-glutamate + ATP = gamma-L-glutamyl-L-cysteine + ADP + phosphate + H(+) [RHEA:13285]
Member: L-histidine N(alpha)-methyltransferase (EC 2.1.1.44). Genes: egtD (MSEDJ_04750, A0A7I7QJ55)
  L-histidine + 3 S-adenosyl-L-methionine = hercynine + 3 S-adenosyl-L-homocysteine + 3 H(+) [RHEA:38471]
Member: hercynylcysteine S-oxide lyase (EC 4.4.1.36). Genes: egtE (MSEDJ_04740, A0A7I7QJA6)
  S-(hercyn-2-yl)-L-cysteine S-oxide + AH2 + H(+) = ergothioneine + pyruvate + A + NH4(+) [RHEA:42688]
